Tricarboxylic acid cycle in Aeromicrobium flavum

Class: Carbohydrate metabolism. Proteins placed by automatic annotation (unreviewed entries).

Sub-pathway: (S)-malate from fumarate
Step 1 of 1: fumarate hydratase (EC 4.2.1.2). Genes: fumC (AFL01nite_19060, A0A512HVV3)
  (S)-malate = fumarate + H2O [RHEA:12460]

Sub-pathway: isocitrate from oxaloacetate
Step 1 of 2: citrate synthase (unknown stereospecificity) (EC 2.3.3.16); citrate (Si)-synthase (EC 2.3.3.1). Genes: gltA (AFL01nite_06220, A0A512HSC8)
  oxaloacetate + acetyl-CoA + H2O = citrate + CoA + H(+) [RHEA:16845]
Step 2 of 2: aconitate hydratase (EC 4.2.1.3). Genes: AFL01nite_23600 (A0A512HX61)
  citrate = D-threo-isocitrate [RHEA:10336]

Sub-pathway: succinyl-CoA from 2-oxoglutarate (dehydrogenase route)
Step 1 of 1: dihydrolipoyllysine-residue succinyltransferase (EC 2.3.1.61); oxoglutarate dehydrogenase (succinyl-transferring) (EC 1.2.4.2). Genes: kgd (AFL01nite_24010, A0A512HXC7)
  N(6)-[(R)-dihydrolipoyl]-L-lysyl-[protein] + succinyl-CoA = N(6)-[(R)-S(8)-succinyldihydrolipoyl]-L-lysyl-[protein] + CoA [RHEA:15213]
  N(6)-[(R)-lipoyl]-L-lysyl-[protein] + 2-oxoglutarate + H(+) = N(6)-[(R)-S(8)-succinyldihydrolipoyl]-L-lysyl-[protein] + CO2 [RHEA:12188]

Sub-pathway: succinate from succinyl-CoA (ligase route)
Step 1 of 1: succinate--CoA ligase (ADP-forming) (EC 6.2.1.5); succinate--CoA ligase (GDP-forming) (EC 6.2.1.4). Genes: sucC (AFL01nite_10550, A0A512HTE2), sucD (AFL01nite_10540, A0A512HTF1)
  succinate + ATP + CoA = succinyl-CoA + ADP + phosphate [RHEA:17661]
  GTP + succinate + CoA = succinyl-CoA + GDP + phosphate [RHEA:22120]

Not placed at a step:
Other members. Genes: AFL01nite_10130 (A0A512HTA4)
